L-arginine biosynthesis in Porcincola intestinalis

Class: Amino-acid biosynthesis. Proteins placed by automatic annotation (unreviewed entries).

Sub-pathway: N(2)-acetyl-L-ornithine from L-glutamate
Step 1 of 4: amino-acid N-acetyltransferase (EC 2.3.1.1); glutamate N-acetyltransferase (EC 2.3.1.35). Genes: argJ (FYJ35_04180, A0A6L5X4E9)
  L-glutamate + acetyl-CoA = N-acetyl-L-glutamate + CoA + H(+) [RHEA:24292]
  N(2)-acetyl-L-ornithine + L-glutamate = N-acetyl-L-glutamate + L-ornithine [RHEA:15349]
Step 2 of 4: acetylglutamate kinase (EC 2.7.2.8). Genes: argB (FYJ35_04175, A0A6L5X464)
  N-acetyl-L-glutamate + ATP = N-acetyl-L-glutamyl 5-phosphate + ADP [RHEA:14629]
Step 3 of 4: N-acetyl-gamma-glutamyl-phosphate reductase (EC 1.2.1.38). Genes: argC (FYJ35_04185, A0A6L5X1H6)
  N-acetyl-L-glutamate 5-semialdehyde + phosphate + NADP(+) = N-acetyl-L-glutamyl 5-phosphate + NADPH + H(+) [RHEA:21588]
Step 4 of 4: acetylornithine transaminase (EC 2.6.1.11). Genes: argD (FYJ35_04170, A0A6L5X5P2)
  N(2)-acetyl-L-ornithine + 2-oxoglutarate = N-acetyl-L-glutamate 5-semialdehyde + L-glutamate [RHEA:18049]

Sub-pathway: carbamoyl phosphate from bicarbonate
Step 1 of 1: carbamoyl-phosphate synthase (glutamine-hydrolyzing) (EC 6.3.5.5). Genes: carA (FYJ35_12860, A0A6L5X999)
  hydrogencarbonate + L-glutamine + 2 ATP + H2O = carbamoyl phosphate + L-glutamate + 2 ADP + phosphate + 2 H(+) [RHEA:18633]
  L-glutamine + H2O = L-glutamate + NH4(+) [RHEA:15889]
Step 1 of 1: carbamoyl-phosphate synthase (glutamine-hydrolyzing) (EC 6.3.5.5); carbamoyl-phosphate synthase (ammonia) (EC 6.3.4.16). Genes: carB (FYJ35_12865, A0A6L5X6C9)
  hydrogencarbonate + L-glutamine + 2 ATP + H2O = carbamoyl phosphate + L-glutamate + 2 ADP + phosphate + 2 H(+) [RHEA:18633]
  hydrogencarbonate + NH4(+) + 2 ATP = carbamoyl phosphate + 2 ADP + phosphate + 2 H(+) [RHEA:18029]

Sub-pathway: L-arginine from L-ornithine and carbamoyl phosphate
Step 2 of 3: argininosuccinate synthase (EC 6.3.4.5). Genes: argG (FYJ35_04190, A0A6L5X221)
  L-citrulline + L-aspartate + ATP = 2-(N(omega)-L-arginino)succinate + AMP + diphosphate + H(+) [RHEA:10932]
Step 3 of 3: argininosuccinate lyase (EC 4.3.2.1). Genes: argH (FYJ35_07310, A0A6L5X7L3)
  2-(N(omega)-L-arginino)succinate = fumarate + L-arginine [RHEA:24020]

Not placed at a step:
Other members. Genes: argR (FYJ35_04360, A0A6L5X4G9)
